# Agrococcus jejuensis DSM 22002

Carbohydrate-active enzymes of this genome, by CAZy family (locus or protein name [GenBank protein]).
Taxonomy ID: 399736
Lineage: cellular organisms; Bacteria; Bacillati; Actinomycetota; Actinomycetes; Micrococcales; Microbacteriaceae; Agrococcus
Glycoside Hydrolases (GH) in 27 proteins; GlycosylTransferases (GT) in 28 proteins; Carbohydrate Esterases (CE) in 3 proteins; Carbohydrate-Binding Modules (CBM) in 6 proteins

GH1
  SAMN04489720_3031 [SDH96732.1]
GH3
  SAMN04489720_0891 [SDH30777.1]
  SAMN04489720_1193 [SDH41453.1]
  SAMN04489720_0909 [SDH31152.1]
GH13
  SAMN04489720_2972 [SDH94848.1]
  SAMN04489720_1425 [SDH49502.1]
  SAMN04489720_1822 [SDH62621.1]
  SAMN04489720_1172 [SDH40664.1]
  SAMN04489720_2249 [SDH75076.1]
  SAMN04489720_2255 [SDH75245.1]
GH15
  SAMN04489720_1747 [SDH60153.1]
GH26
  SAMN04489720_1713 [SDH59236.1]
GH37
  SAMN04489720_1515 [SDH52643.1]
GH38
  SAMN04489720_1177 [SDH40866.1]
GH65
  SAMN04489720_1668 [SDH57731.1]
GH77
  SAMN04489720_0884 [SDH30731.1]
GH92
  SAMN04489720_2848 [SDH91771.1]
GH114
  SAMN04489720_0218 [SDH15016.1]
GH176
  SAMN04489720_1781 [SDH61317.1]
GH193
  SAMN04489720_0910 [SDH31188.1]
GHnc
  SAMN04489720_0514 [SDH23923.1]
GHnc+CBM50
  SAMN04489720_1395 [SDH48402.1]
GT2
  SAMN04489720_2063 [SDH69887.1]
  SAMN04489720_2829 [SDH91311.1]
  SAMN04489720_2097 [SDH70861.1]
  SAMN04489720_2481 [SDH81606.1]
  SAMN04489720_2491 [SDH81988.1]
  SAMN04489720_2474 [SDH81397.1]
  SAMN04489720_3228 [SDI02038.1]
  SAMN04489720_0846 [SDH30482.1]
GT4
  SAMN04489720_0588 [SDH26206.1]
  SAMN04489720_2847 [SDH91750.1]
  SAMN04489720_2475 [SDH81424.1]
  SAMN04489720_3258 [SDI02939.1]
  SAMN04489720_3252 [SDI02736.1]
  SAMN04489720_0744 [SDH29594.1]
  SAMN04489720_0750 [SDH29665.1]
  SAMN04489720_0209 [SDH14763.1]
  SAMN04489720_2404 [SDH79198.1]
GT28
  SAMN04489720_0302 [SDH17727.1]
GT35
  SAMN04489720_2973 [SDH94883.1]
GT39
  SAMN04489720_0712 [SDH29091.1]
GT51
  SAMN04489720_2348 [SDH77575.1]
  SAMN04489720_2421 [SDH79708.1]
GT119
  SAMN04489720_0303 [SDH17756.1]
GT121
  SAMN04489720_0749 [SDH29654.1]
GTnc
  SAMN04489720_1751 [SDH60352.1]
  SAMN04489720_2498 [SDH82191.1]
GTnc+GT4
  SAMN04489720_2473 [SDH81364.1]
CE9
  SAMN04489720_0888 [SDH30758.1]
CE14
  SAMN04489720_2771 [SDH89754.1]
  SAMN04489720_2574 [SDH84362.1]
CBM48+GH13
  SAMN04489720_2971 [SDH94813.1]
  SAMN04489720_1167 [SDH40484.1]
  SAMN04489720_1173 [SDH40708.1]
  SAMN04489720_2974 [SDH94922.1]
CBMnc+GH92
  SAMN04489720_1916 [SDH65782.1]